# Aminobenzoate degradation - Pseudomonas rhodesiae
KEGG pathway prx00627
Organism: Pseudomonas rhodesiae (Prokaryotes > Bacteria > other Gammaproteobacteria > Pseudomonas)
The steps and any description are KEGG's general ones. This genome's genes are matched to them by orthology.
Class: Metabolism > Xenobiotics biodegradation and metabolism

Reactions:
  Phenol => 4-Hydroxybenzoate. 4-Hydroxybenzoate <=> Phenol + CO2 (R01238, EC 4.1.1.61). Catalysed by flavin prenyltransferase: HRH33_23735.
  Crotonoyl-CoA => (S)-3-Hydroxybutanoyl-CoA. (S)-3-Hydroxybutanoyl-CoA <=> Crotonoyl-CoA + H2O (R03026, EC 4.2.1.17). Catalysed by enoyl-CoA hydratase: HRH33_14055.
  Benzonitrile => Benzoate. Benzonitrile + 2 H2O <=> Benzoate + Ammonia (R05591, EC 3.5.5.1). Catalysed by nitrilase: HRH33_12370.
  Benzamide => Benzoate. Benzamide + H2O <=> Benzoate + Ammonia (R05590, EC 3.5.1.4). Catalysed by amidase: HRH33_15055.
